UDP-N-acetylgalactosamine biosynthesis

Organism: Oryza punctata
Source: Plant Reactome R-OPU-1119386; GO: UDP-N-acetylgalactosamine biosynthetic process (GO:0019277)

Inferred computationally, by protein orthology, from the curated rice pathway; names of forms and residue numbers follow that pathway's proteins.

Parent pathway: Secondary metabolism

Steps in order:

Step 1: Glucosamine--fructose-6-phosphate aminotransferase (isomerizing)
Fru(6)P + L-Gln -> L-Glu + GlcN6P
Takes place in: cytosol
Catalysed by: Homologues of glucosamine--fructose-6-phosphate aminotransferase 1 (LOC_OS12G03720.1), L-glutamine:D-fructose-6-phosphate transaminase (isomerizing) activity (EC 2.6.1.16)
Where:
  Fru(6)P = beta-D-fructofuranose 6-phosphate(2-)
  L-Gln = L-glutamine zwitterion
  L-Glu = L-glutamate(1-)
  GlcN6P = alpha-D-glucosamine 6-phosphate(1-)
  Homologues of glucosamine--fructose-6-phosphate aminotransferase 1 (LOC_OS12G03720.1) = any of OPUNC12G01850, OPUNC11G01950
Leads to: step 2

Step 2: Glucosamine-phosphate N-acetyltransferase
Ac-CoA + GlcN6P -> CoA-SH + AcGlcN6P
Takes place in: cytosol
Catalysed by: glucosamine 6-phosphate N-acetyltransferase, glucosamine 6-phosphate N-acetyltransferase activity (EC 2.3.1.4)
Where:
  Ac-CoA = acetyl-CoA(4-)
  CoA-SH = coenzyme A(4-)
  AcGlcN6P = N-acetyl-D-glucosamine 6-phosphate(2-)
  glucosamine 6-phosphate N-acetyltransferase = any of OPUNC09G13070, OPUNC02G27910
Leads to: step 3

Step 3: Phosphoacetylglucosamine mutase
AcGlcN6P -> AcGlcN1P
Takes place in: cytosol
Catalysed by: OPUNC07G05990, phosphoacetylglucosamine mutase activity (EC 5.4.2.3)
Where:
  AcGlcN1P = N-acetyl-alpha-D-glucosamine 1-phosphate(2-)

Participating genes (5): OPUNC02G27910, OPUNC07G05990, OPUNC09G13070, OPUNC11G01950, OPUNC12G01850